A KEGG organism pathway
Organism: Nilaparvata lugens (brown planthopper) (Eukaryotes > Animals > Insects > other Insecta)
The steps and any description are KEGG's general ones. This genome's genes are matched to them by orthology.

## Reaction sequence 1 (genes listed for only part of it)
1. D-Glucose 1-phosphate => UDP-glucose. UTP + D-Glucose 1-phosphate <=> Diphosphate + UDP-glucose (R00289, EC 2.7.7.9). Catalysed by UTP--glucose-1-phosphate uridylyltransferase: UGP (111054366).
2. UDP-glucose => UDP-glucuronate. UDP-glucose + H2O + 2 NAD+ <=> UDP-glucuronate + 2 NADH + 2 H+ (R00286, EC 1.1.1.22). Catalysed by UDPglucose 6-dehydrogenase: 120352067, 111045733.
3. UDP-glucuronate <=> beta-D-Glucuronoside. UDP-glucuronate + ROH <=> UDP + beta-D-Glucuronoside (R01383, EC 2.4.1.17). Catalysed by glucuronosyltransferase: 111062102, 111064150, 111064243, 111053419, 111053971, 120353253, 111044292, 111044317, 111044917, 111054831, 120356133, 111055741, 111045820, 111057825, 111048417, 111048419, 111048752, 111058748, 111059173.
4. beta-D-Glucuronoside => D-Glucuronate. H2O + beta-D-Glucuronoside <=> D-Glucuronate + Alcohol (R01478, EC 3.2.1.31). Catalysed by beta-glucuronidase: 111049067, 111049544.
5. D-Glucuronate <=> L-Gulonate. L-Gulonate + NADP+ <=> D-Glucuronate + NADPH + H+ (R01481, EC 1.1.1.2). Catalysed by alcohol dehydrogenase (NADP+): 120351290, 111044554, 111058301.
6. L-Gulonate <=> L-Gulono-1,4-lactone. L-Gulono-1,4-lactone + H2O <=> L-Gulonate (R02933, EC 3.1.1.17). Catalysed by gluconolactonase: 111051732, 111064168, 111053276, 111053277, 120356060, 111048025, 111048705, 111049293, 111059945.
7. L-Gulono-1,4-lactone => Ascorbate. Reaction R03184 then R00647 or R10053. No gene is listed for this step.

## Further reactions
myo-Inositol => D-Glucuronate. myo-Inositol + Oxygen <=> D-Glucuronate + H2O (R01184, EC 1.13.99.1). Catalysed by inositol oxygenase: 111046037.
UDP-glucuronate => D-Glucuronate. UDP-glucuronate + H2O <=> UDP + D-Glucuronate (R08615, EC 2.4.1.17). Catalysed by glucuronosyltransferase: 111062102, 111064150, 111064243, 111053419, 111053971, 120353253, 111044292, 111044317, 111044917, 111054831, 120356133, 111055741, 111045820, 111057825, 111048417, 111048419, 111048752, 111058748, 111059173.
D-Glucuronolactone <=> D-Glucarate. D-Glucuronolactone + NAD+ + 2 H2O <=> D-Glucarate + NADH + H+ (R02957, EC 1.2.1.3). Catalysed by aldehyde dehydrogenase (NAD+): 111063401, 111053262; aldehyde dehydrogenase family 7 member A1: Aldh7A1 (111050583).
2,5-Dioxopentanoate <=> 2-Oxoglutarate. 2,5-Dioxopentanoate + NADP+ + H2O <=> 2-Oxoglutarate + NADPH + H+ (R00264, EC 1.2.1.3). Catalysed by aldehyde dehydrogenase (NAD+): 111063401, 111053262.

Name of this pathway: Ascorbate and aldarate metabolism - Nilaparvata lugens (brown planthopper)
KEGG pathway nlu00053
Class: Metabolism > Carbohydrate metabolism
